Biosynthesis of various antibiotics - Burkholderia arboris
KEGG pathway bari00998
Organism: Burkholderia arboris (Prokaryotes > Bacteria > Betaproteobacteria > Burkholderia)
Genes are placed on KEGG's reference pathway by orthology. The organism may not use every step.
Class: Metabolism > Biosynthesis of other secondary metabolites

[Reactions]
* Anthraniloyl-CoA => 2-Methylquinolin-4-ol. Anthraniloyl-CoA + 2 Malonyl-CoA <=> 2-Methylquinolin-4-ol + 3 CO2 + 3 CoA (R12049, EC 2.3.1.-). Catalysed by acyl carrier protein: acpP (NLX30_05725), NLX30_15995.
* Phosphoenolpyruvate <=> 3-Phosphonopyruvate (R00661, EC 5.4.2.9). Catalysed by phosphoenolpyruvate phosphomutase: aepX (NLX30_32410).
* 3-Phosphonopyruvate => Phosphonoacetaldehyde. 3-Phosphonopyruvate <=> Phosphonoacetaldehyde + CO2 (R04053, EC 4.1.1.82). Catalysed by phosphonopyruvate decarboxylase: aepY (NLX30_32415).
